# Biosynthesis of various plant secondary metabolites - Pyrobaculum islandicum
KEGG pathway pis00999
Organism: Pyrobaculum islandicum (Prokaryotes > Archaea > Thermoproteota > Pyrobaculum)
Genes are placed on KEGG's reference pathway by orthology. The organism may not use every step.
Only part of this genome's gene assignments is listed here.
Class: Metabolism > Biosynthesis of other secondary metabolites

[Reactions]
- L-Methionine => S-Adenosyl-L-methionine. Orthophosphate + Diphosphate + S-Adenosyl-L-methionine <=> ATP + L-Methionine + H2O (R00177, EC 2.5.1.6). Catalysed by S-adenosylmethionine synthetase: Pisl_0691.
- cis-beta-D-Glucosyl-2-hydroxycinnamate => cis-2-Hydroxycinnamate. cis-beta-D-Glucosyl-2-hydroxycinnamate + H2O <=> cis-2-Hydroxycinnamate + D-Glucose (R04998, EC 3.2.1.21). Catalysed by beta-glucosidase: Pisl_1708.
